Organism: Solanum lycopersicum

Inferred computationally, by protein orthology, from the curated rice pathway; names of forms and residue numbers follow that pathway's proteins.

Steps, following the curated links (steps without a link are placed after those that make their inputs):

(1) L-Glu converts to NAcGlu
L-Glu + Ac-CoA -> NAcGlu + CoA-SH
Compartment: plastid stroma
Catalyst: Homologues of Aminoacid-N-acetyltransferase, L-glutamate N-acetyltransferase activity, acting on acetyl-CoA as donor (EC 2.3.1.1)
Where:
  L-Glu = L-glutamate(1-)
  Ac-CoA = acetyl-CoA(4-)
  NAcGlu = N-acetyl-L-glutamic acid
  CoA-SH = coenzyme A(4-)
  Homologues of Aminoacid-N-acetyltransferase = any of LOC100301981, LOC101264475
Followed by: step 2

(2) Conversion of NAcGlu to N-acetylglutamyl phosphate
NAcGlu + ATP -> N-acetylglutamyl-phosphate + ADP
Compartment: plastid stroma
Catalyst: NAGK, acetylglutamate kinase activity (EC 2.7.2.8)
Where:
  N-acetylglutamyl-phosphate = N-acetyl-L-gamma-glutamyl phosphate
Followed by: step 3

(3) Conversion of N-acetylglutamyl phosphate to N-acetyl-L-glutamate-5-semialdehyde
N-acetylglutamyl-phosphate + NADPH -> N-acetyl-L-glutamate 5-semialdehyde + NADP+ + Pi
Compartment: plastid stroma
Catalyst: NAGPR, N-acetyl-gamma-glutamyl-phosphate reductase (NADP+) activity (EC 1.2.1.38)
Where:
  N-acetyl-L-glutamate 5-semialdehyde = 2-acetamido-5-oxopentanoic acid
Followed by: step 4

(4) Conversion of L-Glu to N-acetyl-L-ornithine
L-Glu + N-acetyl-L-glutamate 5-semialdehyde -> N-acetyl-L-ornithine + 2OG
Compartment: plastid stroma
Catalyst: NAOAT, aspartate-semialdehyde dehydrogenase (NADP+) activity (EC 1.2.1.11)
Where:
  N-acetyl-L-ornithine = N(2)-acetyl-L-ornithine
  2OG = 2-oxoglutarate(2-)
Followed by: step 5
Leads on, in another pathway, to: Synthesis of L-Ornithine catalyzed by deacetylase

(5) Synthesis of L-Ornithine catalyzed by acetyltransferase
N-acetyl-L-ornithine + L-Glu -> L-Orn + NAcGlu
Compartment: plastid stroma
Catalyst: LOC101265059, L-glutamate N-acetyltransferase activity, acting on acetyl-L-ornithine as donor (EC 2.3.1.35)
Where:
  L-Orn = L-ornithinium(1+)
Followed by: step 6
Leads on, in another pathway, to: ornithine carbamoyltransferase; Conversion of L-Ornithine to L-citrulline; ornithine carbamoyltransferase (L-ornithine to L-citrulline)

(6) Ornithine carbamoyltransferase
L-Orn + CAP -> L-Cit + Pi
Compartment: plastid stroma
Where:
  CAP = carbamoyl phosphate
  L-Cit = L-citrulline zwitterion

(7) Conversion of L-citrulline to L-argininosuccinate
L-Asp + L-Cit + ATP -> N-(L-Arginino)succinate + PPi + adenosine 5'-monophosphate
Compartment: plastid stroma
Catalyst: ASS, argininosuccinate synthase activity (EC 6.3.4.5)
Where:
  L-Asp = L-aspartate(1-)
  N-(L-Arginino)succinate = (N(omega)-L-arginino)succinate(1-)
Follows, from another pathway: Conversion of L-Ornithine to L-citrulline

Genes (7): ASS, LOC100301981, LOC101264475, LOC101265059, NAGK, NAGPR, NAOAT

Pathway: Arginine biosynthesis II (acetyl cycle)
Plant Reactome R-SLY-1119622; GO: obsolete L-arginine biosynthetic process via ornithine (GO:0042450)

Parent pathway: Amino acid biosynthesis